FAD biosynthesis in Flavobacterium hydrocarbonoxydans

Class: Cofactor biosynthesis. Proteins placed by automatic annotation (unreviewed entries).

Sub-pathway: FAD from FMN
Step 1 of 1: FAD synthase (EC 2.7.7.2); riboflavin kinase (EC 2.7.1.26). Genes: GON26_04520 (A0A6I4NL75)
  FMN + ATP + H(+) = FAD + diphosphate [RHEA:17237]
  riboflavin + ATP = FMN + ADP + H(+) [RHEA:14357]
